Clusters of the STRING functional association network
Organism: Oryza glaberrima

Diacylglycerol O-acyltransferase 1, and Diacylglycerol acyltransferase: I1P3K3_ORYGL, I1PT66_ORYGL, I1Q216_ORYGL, I1Q335_ORYGL, I1QPD1_ORYGL
Mixed, incl. Protein of unknown function DUF3511, and PGAP1-like protein: I1NP50_ORYGL, I1NWX0_ORYGL, I1NYL9_ORYGL, I1P1P9_ORYGL, I1QST7_ORYGL, I1QY57_ORYGL
Mixed, incl. Lecithin:cholesterol acyltransferase, and Domain of unknown function DUF4050: I1NYC0_ORYGL, I1P965_ORYGL, I1PF40_ORYGL, I1PMX3_ORYGL, I1QIH0_ORYGL, I1R4F9_ORYGL
Mixed, incl. CTP:phosphocholine cytidylyltransferase domain, and Phytol kinase activity: I1NP92_ORYGL, I1NQX5_ORYGL, I1NT11_ORYGL, I1NYN4_ORYGL, I1P8A5_ORYGL, I1P8A6_ORYGL, I1PX64_ORYGL, I1PXN0_ORYGL, I1QFW5_ORYGL, I1QGM0_ORYGL, I1QU21_ORYGL, I1QWA9_ORYGL, I1QX07_ORYGL, I1QX88_ORYGL, I1R3A2_ORYGL, I1R3J3_ORYGL
CTP:phosphocholine cytidylyltransferase domain, and Phosphoethanolamine N-methyltransferase: I1NQX5_ORYGL, I1NYN4_ORYGL, I1PXN0_ORYGL, I1QFW5_ORYGL, I1QU21_ORYGL, I1QWA9_ORYGL, I1R3J3_ORYGL
Mixed, incl. Gamma interferon inducible lysosomal thiol reductase GILT, and Transcription factor RKD-like: I1NSX6_ORYGL, I1PAD8_ORYGL, I1Q703_ORYGL, I1QUF3_ORYGL, I1R516_ORYGL, I1R7C5_ORYGL, I1R835_ORYGL
Phytol kinase activity, and Farnesol metabolic process: I1NT11_ORYGL, I1P8A5_ORYGL, I1P8A6_ORYGL, I1QX07_ORYGL, I1R3A2_ORYGL
Mixed, incl. Glycerol metabolic process, and Protein depalmitoylation: I1NJP6_ORYGL, I1NJR1_ORYGL, I1NKQ6_ORYGL, I1NLC5_ORYGL, I1NN10_ORYGL, I1NN14_ORYGL, I1NPL4_ORYGL, I1NQG2_ORYGL, I1NRA5_ORYGL, I1NRV6_ORYGL, I1NTS3_ORYGL, I1NV31_ORYGL, I1NV33_ORYGL, I1NVG4_ORYGL, I1NVM9_ORYGL, I1NX31_ORYGL, I1NY06_ORYGL, I1P0Q5_ORYGL, I1P2M0_ORYGL, I1PDB6_ORYGL, I1PIA8_ORYGL, I1PJ21_ORYGL, I1PJI7_ORYGL, I1PKR0_ORYGL, I1PM58_ORYGL, I1PQ98_ORYGL, I1PQR1_ORYGL, I1PQR2_ORYGL, I1PQR3_ORYGL, I1PTC1_ORYGL, I1PUN2_ORYGL, I1PVW8_ORYGL, I1PWW7_ORYGL, I1PYF4_ORYGL, I1Q135_ORYGL, I1Q528_ORYGL, I1Q694_ORYGL, I1QE47_ORYGL, I1QH01_ORYGL, I1QHT0_ORYGL, I1QJX7_ORYGL, I1QLH4_ORYGL, I1QN29_ORYGL, I1QYU3_ORYGL, I1R689_ORYGL
Mixed, incl. Glycerophospholipid catabolism, and Alditol phosphate metabolic process: I1NJP6_ORYGL, I1NJR1_ORYGL, I1NLC5_ORYGL, I1NN10_ORYGL, I1NN14_ORYGL, I1NQG2_ORYGL, I1NV31_ORYGL, I1NV33_ORYGL, I1NVM9_ORYGL, I1NX31_ORYGL, I1PIA8_ORYGL, I1PJI7_ORYGL, I1PM58_ORYGL, I1PQ98_ORYGL, I1PTC1_ORYGL, I1PUN2_ORYGL, I1PWW7_ORYGL, I1Q135_ORYGL, I1Q528_ORYGL, I1QE47_ORYGL, I1QH01_ORYGL, I1QHT0_ORYGL, I1QJX7_ORYGL, I1QN29_ORYGL, I1QYU3_ORYGL, I1R689_ORYGL
Alditol phosphate metabolic process, and Glycerophosphoryl diester phosphodiesterase family: I1NN14_ORYGL, I1NQG2_ORYGL, I1NV31_ORYGL, I1NV33_ORYGL, I1NVM9_ORYGL, I1PIA8_ORYGL, I1PJI7_ORYGL, I1PQ98_ORYGL, I1PWW7_ORYGL, I1QE47_ORYGL, I1QJX7_ORYGL, I1QYU3_ORYGL
Alditol phosphate metabolic process: I1NV31_ORYGL, I1NV33_ORYGL, I1NVM9_ORYGL, I1PIA8_ORYGL, I1PJI7_ORYGL, I1PQ98_ORYGL, I1QE47_ORYGL
Plant protein 1589 of unknown function (A_thal_3526), and Glycerophospholipid catabolism: I1NLC5_ORYGL, I1PTC1_ORYGL, I1Q528_ORYGL, I1QHT0_ORYGL, I1QN29_ORYGL, I1R689_ORYGL
Glycerophosphodiester phosphodiesterase domain, and Protein depalmitoylation: I1NKQ6_ORYGL, I1NPL4_ORYGL, I1NRA5_ORYGL, I1NRV6_ORYGL, I1NVG4_ORYGL, I1NY06_ORYGL, I1P0Q5_ORYGL, I1PDB6_ORYGL, I1PJ21_ORYGL, I1PKR0_ORYGL, I1PQR3_ORYGL, I1PVW8_ORYGL, I1PYF4_ORYGL, I1Q694_ORYGL, I1QLH4_ORYGL
Glycerophosphodiester phosphodiesterase domain, and Protein depalmitoylation: I1NKQ6_ORYGL, I1NPL4_ORYGL, I1NRA5_ORYGL, I1NRV6_ORYGL, I1NY06_ORYGL, I1P0Q5_ORYGL, I1PDB6_ORYGL, I1PKR0_ORYGL, I1Q694_ORYGL, I1QLH4_ORYGL
Glycerophosphodiester phosphodiesterase domain: I1NRV6_ORYGL, I1P0Q5_ORYGL, I1PDB6_ORYGL, I1Q694_ORYGL, I1QLH4_ORYGL
Protein depalmitoylation, and Short-chain carboxylesterase activity: I1NVG4_ORYGL, I1PJ21_ORYGL, I1PQR3_ORYGL, I1PVW8_ORYGL, I1PYF4_ORYGL
Mixed, incl. Optic atrophy 3-like, and Lecithin:cholesterol acyltransferase: I1NZR9_ORYGL, I1P5H0_ORYGL, I1PFH9_ORYGL, I1Q9I7_ORYGL, I1QJG2_ORYGL
Patatin-like phospholipase: I1P9K6_ORYGL, I1Q4K0_ORYGL, I1QJG6_ORYGL, I1R343_ORYGL, I1R375_ORYGL, I1R7S4_ORYGL
Patatin-like phospholipase domain, and Regulation of ERAD pathway: I1NUB0_ORYGL, I1NZT0_ORYGL, I1PFG2_ORYGL, I1PG49_ORYGL, I1QJG3_ORYGL
Fungal lipase-like domain: I1NQ71_ORYGL, I1NQ72_ORYGL, I1NUC2_ORYGL, I1P4L9_ORYGL, I1PV12_ORYGL, I1PY60_ORYGL, I1Q0J4_ORYGL, I1QD11_ORYGL, I1QGW6_ORYGL, I1QZH9_ORYGL, I1R1V6_ORYGL, I1R7U4_ORYGL
Triacylglycerol lipase OBL1-like, and Phosphatidylserine 1-acylhydrolase activity: I1NUC2_ORYGL, I1P4L9_ORYGL, I1Q0J4_ORYGL, I1QZH9_ORYGL, I1R7U4_ORYGL
Mixed, incl. LysM domain receptor kinase CERK1/LYK3-like, and Malectin-like domain: I1NW01_ORYGL, I1P167_ORYGL, I1PPM4_ORYGL, I1Q7T9_ORYGL, I1QMG2_ORYGL
Lipid droplet formation, and Diacylglycerol acyltransferase: I1NKS8_ORYGL, I1P5P6_ORYGL, I1QNQ3_ORYGL, I1QQA7_ORYGL, I1QQQ5_ORYGL
Phosphatidylinositol phosphate biosynthetic process, and Phosphatidylinositol phosphate phosphatase activity: I1NKM5_ORYGL, I1NKW1_ORYGL, I1NLM2_ORYGL, I1NMZ6_ORYGL, I1NZJ2_ORYGL, I1P0D9_ORYGL, I1P187_ORYGL, I1P4X0_ORYGL, I1P5N9_ORYGL, I1P885_ORYGL, I1P920_ORYGL, I1P9A4_ORYGL, I1P9Q2_ORYGL, I1PAA2_ORYGL, I1PBE5_ORYGL, I1PBE6_ORYGL, I1PC25_ORYGL, I1PDN0_ORYGL, I1PEP5_ORYGL, I1PEU2_ORYGL, I1PEY0_ORYGL, I1PEY1_ORYGL, I1PM25_ORYGL, I1PME9_ORYGL, I1PQ27_ORYGL, I1PQQ4_ORYGL, I1PR93_ORYGL, I1PS44_ORYGL, I1PYH1_ORYGL, I1PZJ0_ORYGL, I1Q098_ORYGL, I1Q1C6_ORYGL, I1Q1L0_ORYGL, I1QDI7_ORYGL, I1QE87_ORYGL, I1QF02_ORYGL, I1QIS7_ORYGL, I1QIU8_ORYGL, I1QJ57_ORYGL, I1QJP0_ORYGL, I1QKC2_ORYGL, I1QMK6_ORYGL, I1QNQ0_ORYGL, I1QNT9_ORYGL, I1QPS7_ORYGL, I1QQ60_ORYGL, I1QRL0_ORYGL, I1QRL7_ORYGL, I1QU43_ORYGL, I1QUM1_ORYGL, I1QXL3_ORYGL, I1QXM0_ORYGL, I1QYJ7_ORYGL, I1QZJ3_ORYGL, I1R2W7_ORYGL, I1R3Y3_ORYGL, I1R548_ORYGL, I1R5U3_ORYGL, I1R783_ORYGL, I1R8L8_ORYGL
Synthesis of PIPs at the plasma membrane, and Phosphatidylinositol-mediated signaling: I1NKM5_ORYGL, I1NKW1_ORYGL, I1NLM2_ORYGL, I1NZJ2_ORYGL, I1P0D9_ORYGL, I1P187_ORYGL, I1P5N9_ORYGL, I1P9A4_ORYGL, I1P9Q2_ORYGL, I1PAA2_ORYGL, I1PBE5_ORYGL, I1PBE6_ORYGL, I1PDN0_ORYGL, I1PEP5_ORYGL, I1PEU2_ORYGL, I1PEY0_ORYGL, I1PEY1_ORYGL, I1PM25_ORYGL, I1PME9_ORYGL, I1PQ27_ORYGL, I1PQQ4_ORYGL, I1PS44_ORYGL, I1PYH1_ORYGL, I1Q1L0_ORYGL, I1QDI7_ORYGL, I1QE87_ORYGL, I1QIS7_ORYGL, I1QJP0_ORYGL, I1QNQ0_ORYGL, I1QPS7_ORYGL, I1QQ60_ORYGL, I1QUM1_ORYGL, I1QXL3_ORYGL, I1QXM0_ORYGL, I1QYJ7_ORYGL, I1QZJ3_ORYGL, I1R2W7_ORYGL, I1R3Y3_ORYGL, I1R5U3_ORYGL, I1R783_ORYGL
Synthesis of PIPs at the plasma membrane, and Phosphatidylinositol-mediated signaling: I1NKW1_ORYGL, I1NLM2_ORYGL, I1NZJ2_ORYGL, I1P0D9_ORYGL, I1P187_ORYGL, I1P5N9_ORYGL, I1P9A4_ORYGL, I1P9Q2_ORYGL, I1PAA2_ORYGL, I1PBE5_ORYGL, I1PBE6_ORYGL, I1PEP5_ORYGL, I1PEU2_ORYGL, I1PEY0_ORYGL, I1PEY1_ORYGL, I1PME9_ORYGL, I1PQ27_ORYGL, I1PQQ4_ORYGL, I1PS44_ORYGL, I1PYH1_ORYGL, I1Q1L0_ORYGL, I1QDI7_ORYGL, I1QE87_ORYGL, I1QIS7_ORYGL, I1QNQ0_ORYGL, I1QQ60_ORYGL, I1QUM1_ORYGL, I1QXL3_ORYGL, I1QXM0_ORYGL, I1QYJ7_ORYGL, I1QZJ3_ORYGL, I1R3Y3_ORYGL, I1R5U3_ORYGL, I1R783_ORYGL
Mixed, incl. Phosphatidylinositol-4-phosphate 5-kinase, and Phosphatidylinositol-mediated signaling: I1NKW1_ORYGL, I1NLM2_ORYGL, I1NZJ2_ORYGL, I1P0D9_ORYGL, I1P187_ORYGL, I1P5N9_ORYGL, I1P9A4_ORYGL, I1P9Q2_ORYGL, I1PAA2_ORYGL, I1PBE5_ORYGL, I1PBE6_ORYGL, I1PEP5_ORYGL, I1PEU2_ORYGL, I1PEY0_ORYGL, I1PEY1_ORYGL, I1PME9_ORYGL, I1PS44_ORYGL, I1QDI7_ORYGL, I1QE87_ORYGL, I1QIS7_ORYGL, I1QNQ0_ORYGL, I1QQ60_ORYGL, I1QUM1_ORYGL, I1QXL3_ORYGL, I1QYJ7_ORYGL, I1QZJ3_ORYGL, I1R3Y3_ORYGL, I1R5U3_ORYGL, I1R783_ORYGL
Mixed, incl. Phosphatidylinositol-4-phosphate 5-kinase, and Phosphatidylinositol-mediated signaling: I1NKW1_ORYGL, I1NLM2_ORYGL, I1NZJ2_ORYGL, I1P0D9_ORYGL, I1P187_ORYGL, I1P5N9_ORYGL, I1P9Q2_ORYGL, I1PAA2_ORYGL, I1PBE5_ORYGL, I1PBE6_ORYGL, I1PEP5_ORYGL, I1PEU2_ORYGL, I1PEY0_ORYGL, I1PEY1_ORYGL, I1PME9_ORYGL, I1PS44_ORYGL, I1QDI7_ORYGL, I1QE87_ORYGL, I1QQ60_ORYGL, I1QUM1_ORYGL, I1QYJ7_ORYGL, I1QZJ3_ORYGL, I1R5U3_ORYGL, I1R783_ORYGL
Phosphatidylinositol-4-phosphate 5-kinase, and Phosphatidylinositol-mediated signaling: I1NZJ2_ORYGL, I1P0D9_ORYGL, I1P187_ORYGL, I1P5N9_ORYGL, I1P9Q2_ORYGL, I1PAA2_ORYGL, I1PBE5_ORYGL, I1PEP5_ORYGL, I1PEU2_ORYGL, I1PEY0_ORYGL, I1PEY1_ORYGL, I1PS44_ORYGL, I1QDI7_ORYGL, I1QE87_ORYGL, I1QQ60_ORYGL, I1QYJ7_ORYGL, I1QZJ3_ORYGL, I1R5U3_ORYGL, I1R783_ORYGL
Phosphatidylinositol-mediated signaling, and phosphatidylinositol-4-phosphate phosphatase activity: I1NZJ2_ORYGL, I1P187_ORYGL, I1P5N9_ORYGL, I1P9Q2_ORYGL, I1PAA2_ORYGL, I1PEP5_ORYGL, I1PEY0_ORYGL, I1PEY1_ORYGL, I1PS44_ORYGL, I1QDI7_ORYGL, I1QYJ7_ORYGL, I1QZJ3_ORYGL, I1R5U3_ORYGL, I1R783_ORYGL
PI4-kinase, N-terminal, and phosphatidylinositol-4-phosphate phosphatase activity: I1P5N9_ORYGL, I1PAA2_ORYGL, I1PEY0_ORYGL, I1PEY1_ORYGL, I1QYJ7_ORYGL, I1QZJ3_ORYGL
Phosphoinositide phospholipase C family, and Phosphatidylinositol 3- and 4-kinase: I1NZJ2_ORYGL, I1PEP5_ORYGL, I1PS44_ORYGL, I1QDI7_ORYGL, I1R783_ORYGL
Mixed, incl. inositol-1,4,5-trisphosphate 5-phosphatase activity, and Phosphatidylinositol 3- and 4-kinase: I1NKW1_ORYGL, I1NLM2_ORYGL, I1PBE6_ORYGL, I1PME9_ORYGL, I1QUM1_ORYGL
Mixed, incl. PHR1-like, and Transcription factor ILR3-like: I1NL37_ORYGL, I1NLE9_ORYGL, I1NUB8_ORYGL, I1NWK6_ORYGL, I1PAW8_ORYGL, I1PBL6_ORYGL, I1PFX0_ORYGL, I1PMT5_ORYGL, I1PQM7_ORYGL, I1Q3R3_ORYGL, I1Q962_ORYGL, I1QDC0_ORYGL, I1QFV6_ORYGL, I1QGP3_ORYGL, I1QKZ5_ORYGL, I1QN73_ORYGL, I1R0Z3_ORYGL, I1R215_ORYGL, I1R604_ORYGL
Mixed, incl. PHR1-like, and Negative regulation of cytokinin-activated signaling pathway: I1NL37_ORYGL, I1PAW8_ORYGL, I1PFX0_ORYGL, I1PMT5_ORYGL, I1PQM7_ORYGL, I1Q3R3_ORYGL, I1Q962_ORYGL, I1QDC0_ORYGL, I1R0Z3_ORYGL, I1R215_ORYGL
Synthesis of PIPs at the late endosome membrane: I1P4X0_ORYGL, I1P885_ORYGL, I1P920_ORYGL, I1PC25_ORYGL, I1PR93_ORYGL, I1PZJ0_ORYGL, I1Q098_ORYGL, I1Q1C6_ORYGL, I1QF02_ORYGL, I1QIU8_ORYGL, I1QJ57_ORYGL, I1QKC2_ORYGL, I1QMK6_ORYGL, I1QNT9_ORYGL, I1QRL0_ORYGL, I1QU43_ORYGL, I1R548_ORYGL, I1R8L8_ORYGL
Synthesis of PIPs at the late endosome membrane: I1P4X0_ORYGL, I1P920_ORYGL, I1PC25_ORYGL, I1Q098_ORYGL, I1Q1C6_ORYGL, I1QF02_ORYGL, I1QIU8_ORYGL, I1QKC2_ORYGL, I1QMK6_ORYGL, I1QRL0_ORYGL, I1R548_ORYGL
Polyphosphoinositide phosphatase Fig4-like, and Phosphatidylinositol-4-phosphate 5-Kinase: I1P4X0_ORYGL, I1P920_ORYGL, I1Q1C6_ORYGL, I1QF02_ORYGL, I1QMK6_ORYGL
Negative regulation of cytokinin-activated signaling pathway, and PHR1-like: I1PAW8_ORYGL, I1PFX0_ORYGL, I1PMT5_ORYGL, I1QDC0_ORYGL, I1R0Z3_ORYGL
1-phosphatidylinositol-3-phosphate 5-kinase, PIPK catalytic domain, and phosphatidylinositol-3-phosphatase activity: I1PC25_ORYGL, I1Q098_ORYGL, I1QIU8_ORYGL, I1QKC2_ORYGL, I1R548_ORYGL
